Organism: Rhizopus azygosporus. Proteins placed by automatic annotation (unreviewed entries).

Sub-pathway: (S)-dihydroorotate from bicarbonate
Step 2 of 3: aspartate carbamoyltransferase (EC 2.1.3.2); carbamoyl-phosphate synthase (glutamine-hydrolyzing) (EC 6.3.5.5); carbamoyl-phosphate synthase (ammonia) (EC 6.3.4.16); glutaminase (EC 3.5.1.2). Genes: CU097_006131 (A0A367JPY0)
  carbamoyl phosphate + L-aspartate = N-carbamoyl-L-aspartate + phosphate + H(+) [RHEA:20013]
  hydrogencarbonate + L-glutamine + 2 ATP + H2O = carbamoyl phosphate + L-glutamate + 2 ADP + phosphate + 2 H(+) [RHEA:18633]
  hydrogencarbonate + NH4(+) + 2 ATP = carbamoyl phosphate + 2 ADP + phosphate + 2 H(+) [RHEA:18029]
  L-glutamine + H2O = L-glutamate + NH4(+) [RHEA:15889]

Sub-pathway: UMP from orotate
Step 2 of 2: orotidine-5'-phosphate decarboxylase (EC 4.1.1.23). Genes: URA3 (CU097_007358, A0A367IZZ8)
  orotidine 5'-phosphate + H(+) = UMP + CO2 [RHEA:11596]

Not placed at a step:
Member: dihydroorotate oxidase (fumarate) (EC 1.3.98.1). Genes: CU097_005074 (A0A367JHE7), CU097_004045 (A0A367JNI9)
  (S)-dihydroorotate + fumarate = orotate + succinate [RHEA:30059]
Other members. Genes: CU097_001263 (A0A367IPQ0), CU097_011258 (A0A367JGV8)

Pathway: UMP biosynthesis via de novo pathway (pyrimidine metabolism) in Rhizopus azygosporus.
